choline biosynthesis I

Organism: Oryza meridionalis
Source: OmeridionalisCyc enzyme list, placed on PMN pathways by enzyme name (computationally predicted pathway/genome database)

Identifier: PWY-3385
Pathway class: Choline Biosynthesis
Part of: superpathway of choline biosynthesis
Linked pathways: phosphocholine -> choline biosynthesis III; choline -> glycine betaine biosynthesis III (plants)
Evidence in the reference record: computational
References: PMID 7748903

Summary (from the reference record of this pathway):
General information: Choline is a fundamental metabolite in plants because of its contribution to the synthesis of the membrane phospholipid phosphatidylcholine, which accounts for 40 to 60% of lipids in non-plastid plant membranes [PMID 12215503]. Choline is also a precursor for the formation of glycine betaine (glycine betaine biosynthesis III (plants)) in certain plants such as spinach, where this osmoprotectant is accumulated and confers also tolerance to salinity, drought, and other environmental stresses. In addition choline has been recognized as an essential nutrient for humans [PMID 11481443]. The choline biosynthetic pathway enables plants to decouple choline synthesis from lipid metabolism (Kennedy pathway - diacylglycerol and triacylglycerol biosynthesis) and provides them with the metabolic flexibility to adapt to environmental conditions where large and variable amounts of choline are beneficial for survival [PMID 11461929]. Pathway information: The first step in choline biosynthesis is the direct decarboxylation of serine to ethanolamine [PMID 11461929], which is catalyzed by a serine decarboxylase unique to plants [PMID 14634155]. Ethanolamine is widely recognized as the entrance compound to choline biosynthesis. The synthesis of choline from ethanolamine may take place at three parallel pathways, where three consecutive N-methylation steps are carried out either on free bases, phospho-bases, or phosphatidyl-bases [PMID 11481443]. Although choline biosynthesis accommodates different pathways in plants, most of them share the enzymatic step forming phosphoethanolamine. The N-methylation, catalyzed by the phosphoethanolamine N-methyltransferase (PEAMT), is considered to be the committing step exerting a major control over flux throughout the pathway. It has been demonstrated that the PEAMT of spinach catalyzes all three N-methylations necessary to yield phosphocholine. The confirmed intermediates of this pathway have been determined as monomethyl- and dimethylphosphoethanolamine [PMID 10799484]. However, Weretilnyk and coworkers [PMID 12228655] argued that the N-methylation of those three steps may be exercised by two different enzymes as they found a different behavior of the enzyme(s) in response to different light settings. The pathway displayed (methylation pathway) represents the main biosynthetic route as found in the chenopods family. The N-methylation may also occur species-specific on the free-base level or the phosphatidyl-base level as shown for soybean, castor bean and barley. Consequently, it has been assumed that the reactions embedded in the nucleotide and methylation pathways may be two characteristics of one overall phosphoaminoalcohol pathway for the formation of phosphatidylcholine in plants. The further metabolic fate of phosphocholine is also species-specific. Phosphocholine can either be directly dephosphorylated to release choline as observed in spinach [PMID 12232019] or incorporated into phosphatidylcholine with the subsequent release of choline, as in tobacco [PMID 10806254]. It has also been suggested that the hydrolization of sinapine yielding sinapic acid and cholin (sinapate ester biosynthesis) may contribute to the content of free choline in plants. The biosynthesis of choline appears to be regulated by a feedback response of phosphocholine inhibiting its own synthesis by decreasing N-methyltransferase (PEAMT) activities involved in the pathway [PMID 10799484]. Pre-growth of carrot and soybean suspension cells as well as Lemna paucicostata in choline enriched culture medium caused a significant decrease of methylated derivatives of phosphoethanolamine. In contrast, the activity of PEAMT was considerably increased when plants were exposed to salt stress [PMID 10799484] [PMID 12232019], which is consistent with the high demand for choline as osmoprotectant precursor in such plants.

Reaction steps:
1. H+ + L-serine => ethanolamine + CO2 (EC 4.1.1; RXN-5641)
   no enzyme is linked to this step in the database
2. ethanolamine + ATP => H+ + O-phosphoethanolamine + ADP (EC 2.7.1.82; ETHANOLAMINE-KINASE-RXN)
   enzyme: ethanolamine kinase, encoded by OMERI01G26430, OMERI01G26860, OMERI09G09080
3. S-adenosyl-L-methionine + O-phosphoethanolamine => H+ + S-adenosyl-L-homocysteine + N-methylethanolamine phosphate (EC 2.1.1.103; 2.1.1.103-RXN)
   enzyme: phosphoethanolamine N-methyltransferase, encoded by OMERI05G22040, OMERI06G25480, OMERI01G25290, OMERI01G32940, OMERI01G34160, OMERI05G12900
4. S-adenosyl-L-methionine + N-methylethanolamine phosphate => H+ + N-dimethylethanolamine phosphate + S-adenosyl-L-homocysteine (EC 2.1.1.103; RXN-5642)
   no enzyme is linked to this step in the database
5. S-adenosyl-L-methionine + N-dimethylethanolamine phosphate => H+ + phosphocholine + S-adenosyl-L-homocysteine (EC 2.1.1.103; RXN-5643)
   no enzyme is linked to this step in the database
6. phosphocholine + H2O => choline + phosphate (EC 3.1.3.75; RXN-5647; location: periplasm (sensu Gram-negative Bacteria))
   no enzyme is linked to this step in the database

Genes (9): OMERI01G26430, OMERI01G26860, OMERI09G09080, OMERI05G22040, OMERI06G25480, OMERI01G25290, OMERI01G32940, OMERI01G34160, OMERI05G12900
